Pathway: Oxidative phosphorylation - Streptomyces fradiae
KEGG pathway sfb00190
Organism: Streptomyces fradiae (Prokaryotes > Bacteria > Actinomycetota > Streptomyces)
Genes are placed on KEGG's reference pathway by orthology. The organism may not use every step.
Only part of this genome's gene assignments is listed here.
Class: Metabolism > Energy metabolism

## Reactions
- Succinate + Quinone => Fumarate + Hydroquinone. Quinone + Succinate <=> Hydroquinone + Fumarate (R02164, EC 1.3.5.1). Catalysed by succinate dehydrogenase flavoprotein subunit: CP974_19100, CP974_27895; succinate dehydrogenase iron-sulfur subunit: CP974_19095, CP974_27900; succinate dehydrogenase cytochrome b subunit: sdhC (CP974_19110).
- Ubiquinone + NADH + H+ => Ubiquinol + NAD+. Ubiquinone + NADH + H+ + 4 H+ <=> Ubiquinol + NAD+ + 4 H+ (R11945, EC 7.1.1.2). Catalysed by NADH-quinone oxidoreductase subunit A: CP974_17655, CP974_17810; NADH-quinone oxidoreductase subunit B: CP974_17660, CP974_17815; NADH-quinone oxidoreductase subunit C: CP974_17820; NADH-quinone oxidoreductase subunit D: CP974_16895, CP974_17670; NADH-quinone oxidoreductase subunit E: nuoE (CP974_17675); NADH-quinone oxidoreductase subunit F: nuoF (CP974_17680); NADH-quinone oxidoreductase subunit G: CP974_17685; NADH-quinone oxidoreductase subunit H: nuoH (CP974_17690), CP974_17825; NADH-quinone oxidoreductase subunit I: nuoI (CP974_17695), CP974_17830; NADH-quinone oxidoreductase subunit J: CP974_17700, CP974_17835; NADH-quinone oxidoreductase subunit K: nuoK (CP974_17705), nuoK (CP974_17840); NADH-quinone oxidoreductase subunit L: CP974_17710, CP974_17845; NADH-quinone oxidoreductase subunit M: CP974_17715, CP974_17850; NADH-quinone oxidoreductase subunit N: nuoN (CP974_17720), CP974_17855.

## Other genes on the map
- CP974_15125: cytochrome ubiquinol oxidase subunit I [K00425; EC 7.1.1.7]
- CP974_23090: cytochrome ubiquinol oxidase subunit I [K00425; EC 7.1.1.7]
- cydB (CP974_15130): cytochrome d ubiquinol oxidase subunit II [K00426; EC 7.1.1.7]
- CP974_23085: cytochrome d ubiquinol oxidase subunit II [K00426; EC 7.1.1.7]
- CP974_13845: RNA degradosome polyphosphate kinase [K00937; EC 2.7.4.1]
- CP974_16800: inorganic diphosphatase [K01507; EC 3.6.1.1]
- atpB (CP974_21415): F-type H+-transporting ATPase subunit a [K02108]
- atpE (CP974_21420): F-type H+-transporting ATPase subunit c [K02110]
- CP974_21435: F0F1 ATP synthase subunit alpha [K02111; EC 7.1.2.2, 7.2.2.1]
- atpD (CP974_21445): F0F1 ATP synthase subunit beta [K02112; EC 7.1.2.2, 7.2.2.1]
- CP974_06365: protoheme IX farnesyltransferase [K02257; EC 2.5.1.141]
- CP974_06355: heme A synthase [K02259; EC 1.17.99.9]
- ctaD (CP974_05065): cytochrome c oxidase subunit I [K02274; EC 7.1.1.9]
- ctaD (CP974_07340): cytochrome c oxidase subunit I [K02274; EC 7.1.1.9]
- ctaD (CP974_24410): cytochrome c oxidase subunit I [K02274; EC 7.1.1.9]
- ctaD (CP974_27980): cytochrome c oxidase subunit I [K02274; EC 7.1.1.9]
- coxB (CP974_07345): cytochrome c oxidase subunit II [K02275; EC 7.1.1.9]
- CP974_07320: heme-copper oxidase subunit III [K02276; EC 7.1.1.9]
- CP974_09935: oxidoreductase [K03885; EC 1.6.5.9]
- CP974_11640: NAD(P)/FAD-dependent oxidoreductase [K03885; EC 1.6.5.9]
- CP974_26415: NAD(P)/FAD-dependent oxidoreductase [K03885; EC 1.6.5.9]
- CP974_07315: cystathionine beta-lyase [K03889; EC 7.1.1.8]
- CP974_07310: Rieske (2Fe-2S) protein [K03890; EC 7.1.1.8]
- CP974_07305: cytochrome bc complex cytochrome b subunit [K03891; EC 7.1.1.8]
- ppk2 (CP974_00540): polyphosphate kinase 2 [K22468; EC 2.7.4.34]
- CP974_07335: cytochrome c oxidase subunit 4 [K27109; EC 7.1.1.9]

## Modules complete in this genome
- NADH:quinone oxidoreductase, prokaryotes (M00144)
- Succinate dehydrogenase, prokaryotes (M00149)
- Cytochrome bc1 complex respiratory unit (M00151)
- Cytochrome c oxidase, prokaryotes (M00155)
- F-type ATPase, prokaryotes and chloroplasts (M00157)
